MapMan bin: RNA biosynthesis > organelle machinery > RNA polymerase activities > plastid-encoded RNA polymerase (PEP) complex > essential co-factor components > component PAP3/TAC10
Species: Cucumis sativus
Database: MapMan bin assignment (MapMan store resource 536)
Identifier: 15.6.1.2.2.3
Parent bin: RNA biosynthesis > organelle machinery > RNA polymerase activities > plastid-encoded RNA polymerase (PEP) complex > essential co-factor components

Genes assigned to this bin (1):
- csav3_1g000740
